Autophagy - other - Scheffersomyces stipitis
KEGG pathway pic04136
Organism: Scheffersomyces stipitis (Eukaryotes > Fungi > Ascomycetes > Pichiomycetes)
Derived from the reference map by orthology, which does not show that the pathway is active here.
Class: Cellular Processes > Transport and catabolism

Interactions and regulation (reference wiring, genes placed by orthology):
- KOG1 binds TOR2.
- TOR2 binds LST8.
- The complex of KOG1 + TOR2 + LST8 inhibits the complex of ATG1 + ATG13 + CVT9 + PICST_40660 [ATG101] by phosphorylation.
- The complex of KOG1 + TOR2 + LST8 activates TAP42.
- TAP42 activates PICST_81790 [PPP2C].
- PICST_81790 [PPP2C] inhibits the complex of ATG1 + ATG13 + CVT9 + PICST_40660 [ATG101] by dephosphorylation.
- ATG1 activates ATG13.
- ATG13 binds PICST_40660 [ATG101] and CVT9.
- CVT9 binds PICST_40660 [ATG101].
- VPS34 activates 1-Phosphatidyl-D-myo-inositol by phosphorylation.
- PICST_35437 [ATG5] binds ATG12.
- The complex of ATG12 + PICST_35437 [ATG5] indirectly activates ATG8.
- The complex of ATG12 + PICST_35437 [ATG5] activates ATG3.
- ATG3 activates ATG8.
- PICST_30446 [ATG4] activates ATG8.
- PICST_30446 [ATG4] inhibits the complex of ATG8 + Phosphatidylethanolamine.
- ATG7 activates ATG12 and ATG8.

Genes:
- KOG1 (PICST_74320): Kontroller Of Growth [K07204]
- TOR2 (PICST_33151): 1-phosphatidylinositol 3-kinase [K07203; EC 2.7.11.1]
- LST8 (PICST_36759): protein required for amino acid permease transport from the Golgi to the cell surface [K08266]
- ATG1 (PICST_40055): Serine/threonine-protein kinase ATG1 (Autophagy-related protein 1) [K08269; EC 2.7.11.1]
- ATG13 (PICST_83006): Autophagy-related protein 13 [K08331]
- PICST_40660: predicted protein [K19730]
- CVT9 (PICST_86449): oligomeric, coiled-coil, peripheral membrane protein [K08330]
- TAP42 (PICST_38254): Protein phosphatase 2A-associated protein [K17606]
- PICST_81790: predicted protein [K04382; EC 3.1.3.16]
- PICST_64286: autophagy-related protein 9 [K17907]
- PICST_45331: predicted protein [K17906]
- ATG18 (PICST_52962): Autophagy-related protein 18 [K17908]
- ATG21 (PICST_62474): Autophagy-related protein 21 [K17908]
- PICST_80227: predicted protein [K08334]
- VPS34 (PICST_42745): 1-phosphatidylinositol 3-kinase [K00914; EC 2.7.1.137]
- PICST_83988: predicted protein [K08333; EC 2.7.11.1]
- ATG12 (PICST_29200): Autophagy-related protein 12 (Autophagy-related ubiquitin-like modifier ATG12) [K08336]
- PICST_35437: predicted protein [K08339]
- ATG7 (PICST_42095): Autophagy-related protein 7 (Autophagy-related E1-like activating enzyme ATG7) [K08337]
- ATG3 (PICST_36624): protein involved in autophagocytosis during starvation [K08343]
- ATG8 (PICST_34219): Autophagy-related protein 8 precursor (Autophagy-related ubiquitin-like modifier ATG8) [K08341]
- PICST_30446: predicted protein [K08342; EC 3.4.22.-]
